Organism: Nicotiana tabacum
Source: PlantRegMap (part 1 of 2)

Genes with the motif in their promoter (3282):
LOC107812134, LOC107774485, LOC107818031, LOC107762062, LOC107816748, LOC107765966, LOC107815257, LOC107823286, LOC107831911, LOC107805870, LOC107825720, LOC107800745, LOC107831130, LOC107826814, LOC107828949, LOC107823409, LOC107797915, LOC107821450, LOC107785533, LOC107824475, LOC107828607, LOC107814176, LOC107803192, LOC107794759, LOC107791695,
LOC107811801, LOC107799742, LOC107823052, LOC107804264, LOC107789738, LOC107782768, LOC107801199, LOC107817041, LOC107781103, LOC107815245, LOC107781166, LOC107822946, LOC107814043, LOC107819016, LOC107830230, LOC107761732, LOC107794895, LOC107763977, LOC107762713, LOC107823799, LOC107826620, LOC107821519, LOC107785774, LOC107778135, LOC107779762,
LOC107795557, LOC107789214, LOC107832219, LOC107795321, LOC107773821, LOC107812335, LOC107774276, LOC107779714, LOC107828641, LOC107800963, LOC107811726, LOC107786543, LOC107785624, LOC107810123, LOC107779647, LOC107827757, LOC107766066, LOC107770931, LOC107800882, LOC107809926, LOC107831569, LOC107759965, LOC107793014, LOC107807880, LOC107802552,
LOC107809471, LOC107780127, LOC107778354, LOC107775831, LOC107765056, LOC107765539, LOC107760998, LOC107813566, LOC107786275, LOC107828614, LOC107770817, LOC107769376, LOC107829404, LOC107761773, LOC107814789, LOC107793990, LOC107791470, LOC107793828, LOC107817839, LOC107793725, LOC107803166, LOC107775896, LOC107782759, LOC107785916, LOC107764768,
LOC107809542, LOC107796015, LOC107803389, LOC107806330, LOC107804975, TRNAE-UUC, LOC107780253, LOC107812566, LOC107781582, trnE(uuc), LOC107823030, LOC107827487, LOC107809121, LOC107761499, LOC107826945, LOC107785328, LOC107832615, LOC107809323, LOC107794375, LOC107761247, LOC107772298, LOC107789870, LOC107788342, LOC107832401, LOC107763362,
LOC107827026, LOC107804371, LOC107782604, LOC107793712, LOC107803852, LOC107798386, LOC107787433, LOC107812431, LOC107781719, LOC107769746, LOC107821174, LOC107819068, LOC107832309, LOC107777688, LOC107807588, LOC107827545, LOC107776754, LOC107808792, LOC107793813, LOC107807223, LOC107770572, LOC107813412, LOC107798910, LOC107811230, LOC107789964,
LOC107815543, LOC107832677, NitaCr111, LOC107769488, LOC107773845, LOC107762315, LOC107766175, LOC107798021, LOC107825588, LOC107770432, LOC107813778, LOC107821842, LOC107816316, LOC107784260, LOC107786542, LOC107794596, LOC107768451, LOC107773756, LOC107811831, LOC107793396, LOC107779746, LOC107818546, LOC107794775, LOC107820046, LOC107807438,
LOC107762811, LOC107817016, LOC107774181, LOC107779715, LOC107797796, LOC107764433, LOC107804428, LOC107823645, LOC107809517, LOC107799831, LOC107802858, LOC107771334, LOC107789071, LOC107764515, LOC107802930, LOC107768861, LOC107805859, LOC107804541, LOC107768726, LOC107805825, LOC107792490, LOC107820912, LOC107764477, LOC107793084, LOC107766494,
LOC107811470, LOC107776185, LOC107767110, LOC107823592, LOC107777035, LOC107792731, LOC107802500, LOC107813121, LOC107780001, LOC107816192, LOC107781345, LOC107792837, LOC107817393, orf274, LOC107761092, LOC107770947, LOC107762800, LOC107824056, LOC107762347, LOC107817075, LOC107773563, LOC107770020, LOC107822318, LOC107824988, LOC107774206,
LOC107770651, LOC107812375, LOC107765596, LOC107806024, LOC107795701, NitaCr110, LOC107821488, LOC107806297, LOC107777298, LOC107801136, LOC107809900, TRNAA-AGC, LOC107809937, LOC107771190, LOC107813902, LOC107825724, LOC107822935, LOC107794399, LOC107807550, LOC107829602, LOC107787317, LOC107827378, LOC107817279, LOC107818962, LOC107830356,
LOC107797659, LOC107761087, LOC107824222, LOC107782262, LOC107815704, LOC107787095, LOC107791965, LOC107822790, LOC107806137, LOC107804538, LOC107818066, LOC107773300, LOC107815297, LOC107827999, LOC107796920, LOC107806743, LOC107797027, LOC107828652, LOC107767118, LOC107828599, LOC107823869, LOC107797118, LOC107792818, LOC107765023, LOC107815051,
LOC107818641, LOC107814923, LOC107819791, LOC107813094, LOC107767310, LOC107801056, LOC107826202, LOC107765897, LOC107804186, LOC107764231, LOC107830128, LOC107817760, LOC107771431, LOC107796611, LOC107793639, LOC107828146, LOC107815731, LOC107823111, LOC107777948, LOC107795748, LOC107781467, LOC107819241, LOC107791773, LOC107807603, LOC107789317,
LOC107780674, LOC107805048, LOC107828919, LOC107817057, LOC107812973, LOC107825449, LOC107830079, LOC107802349, LOC107780172, LOC107821029, LOC107791919, LOC107815852, LOC107792346, LOC107814761, LOC107813472, LOC107831252, LOC107816640, LOC107762520, LOC107760100, LOC107817692, LOC107819327, LOC107821739, LOC107786553, cox3, LOC107786709,
LOC107776762, LOC107802082, LOC107767432, LOC107798778, LOC107804513, LOC107776205, LOC107776480, LOC107830678, LOC107766465, LOC107781753, LOC107767941, TRNAG-UCC, LOC107774708, LOC107795857, LOC107792151, LOC107808182, LOC107779696, LOC107806625, LOC107823909, LOC107788098, LOC107792193, LOC107777997, LOC107827573, LOC107759199, LOC107766295,
LOC107771911, LOC107820085, LOC107829014, LOC107815751, LOC107832402, LOC107760350, LOC107771357, LOC107803269, LOC107774120, LOC107811690, LOC107817177, LOC107827416, LOC107806788, LOC107832168, LOC107778197, LOC107795952, LOC107826493, LOC107794042, LOC107763665, LOC107793385, LOC107779808, LOC107823317, LOC107805848, LOC107801765, LOC107821161,
LOC107771706, LOC107772203, LOC107801140, LOC107787762, LOC107760141, LOC107808673, LOC107790122, LOC107805287, LOC107769486, TRNAQ-CUG, LOC107792976, LOC107761372, LOC107790046, LOC107760447, LOC107781014, LOC107786974, LOC107766286, LOC107792031, LOC107814887, LOC107830111, LOC107766573, LOC107789984, LOC107768978, LOC107794239, LOC107784331,
LOC107828303, LOC107804713, LOC107766596, LOC107815825, LOC107786959, LOC107765683, LOC107767098, LOC107765378, LOC107796731, LOC107773555, LOC107779252, LOC107766524, LOC107791493, LOC107767372, LOC107830776, LOC107766195, LOC107792578, LOC107789341, LOC107815998, LOC107794220, LOC107806222, LOC107824074, LOC107781217, LOC107810191, LOC107772872,
LOC107786187, LOC107788058, LOC107759606, LOC107802668, LOC107777083, LOC107789928, LOC107816611, LOC107760012, LOC107811005, LOC107767010, LOC107826374, LOC107764119, LOC107772508, LOC107805732, LOC107809390, LOC107815278, LOC107804985, LOC107774938, LOC107761479, LOC107825681, LOC107817819, LOC107764994, LOC107806367, LOC107771818, LOC107822481,
LOC107784164, LOC107810005, LOC107815061, LOC107794238, LOC107781049, LOC107790120, LOC107785066, LOC107766353, LOC107792506, LOC107764647, LOC107806132, LOC107772472, LOC107765298, LOC107831882, orf237, LOC107794388, LOC107799008, LOC107773674, LOC107793767, LOC107764466, LOC107805337, LOC107763660, LOC107783518, LOC107778200, LOC107826960,
LOC107784650, LOC107823490, LOC107805768, LOC107802669, LOC107774442, LOC107773913, LOC107822315, LOC107760340, LOC107783547, LOC107817796, LOC107763997, LOC107805005, LOC107778221, LOC107775035, LOC107795848, LOC107784557, LOC107818080, LOC107786583, LOC107831829, LOC107762993, LOC107813840, LOC107793062, LOC107793273, LOC107795647, LOC107797714,
LOC107828691, LOC107777203, LOC107776850, LOC107783446, LOC107792350, LOC107759953, LOC107780854, LOC107796237, LOC107761168, LOC107828795, LOC107771807, LOC107782841, LOC107787695, LOC107812208, LOC107789664, LOC107775383, LOC107794636, LOC107774341, LOC107779809, LOC107797688, LOC107768361, LOC107824384, LOC107790083, LOC107814644, LOC107760464,
LOC107792090, LOC107801064, LOC107781598, LOC107772804, LOC107773497, LOC107763726, LOC107811625, LOC107760310, LOC107762037, LOC107826283, LOC107769572, LOC107825856, LOC107780888, LOC107771547, LOC107808130, LOC107775092, LOC107822772, LOC107820355, LOC107761223, LOC107824423, LOC107780876, LOC107762751, LOC107761952, LOC107812238, LOC107764428,
LOC107810810, LOC107768602, LOC107825986, LOC107797268, LOC107794425, LOC107771754, LOC107830432, LOC107815926, LOC107775240, LOC107795579, LOC107782104, LOC107769901, LOC107764236, LOC107763912, LOC107798194, LOC107798808, LOC107780783, LOC107775365, LOC107789672, LOC107825677, LOC107760510, LOC107808543, LOC107793175, LOC107832151, LOC107790317,
LOC107809284, LOC107801318, LOC107820700, LOC107765971, LOC107794483, LOC107782269, LOC107764361, LOC107823032, LOC107789710, LOC107806420, LOC107829220, LOC107760223, LOC107811199, LOC107788950, LOC107817755, LOC107813524, LOC107760938, LOC107796430, LOC107769136, LOC107762433, LOC107764887, LOC107797795, LOC107796987, LOC107799972, LOC107792660,
LOC107829082, LOC107811958, LOC107815725, LOC107828223, LOC107767448, LOC107796959, LOC107772113, LOC107779368, LOC107805554, LOC107796226, LOC107778423, LOC107796408, LOC107827003, LOC107777145, LOC107772196, LOC107763312, LOC107807664, LOC107795109, LOC107802922, LOC107776051, LOC107768664, LOC107788410, LOC107780481, LOC107830543, LOC107805714,
LOC107802665, LOC107775555, LOC107789540, LOC107805769, LOC107803302, LOC107766464, LOC107797004, LOC107818985, LOC107831792, LOC107780619, LOC107810316, TRNAI-AAU, LOC107774018, LOC107759966, LOC107816204, LOC107795055, LOC107814342, LOC107768080, LOC107793351, LOC107771167, LOC107789756, LOC107787301, LOC107771829, LOC107772201, LOC107761530,
LOC107782407, LOC107832534, LOC107824307, LOC107825710, LOC107814182, LOC107792298, LOC107764579, LOC107773686, LOC107784577, LOC107807216, LOC107769967, LOC107832348, LOC107801446, LOC107813751, LOC107760368, LOC107798078, LOC107772423, LOC107759609, LOC107792956, LOC107831759, LOC107785425, LOC107765119, LOC107768490, rrn5, LOC107777552,
LOC107763204, LOC107762482, LOC107802673, LOC107769220, LOC107817947, LOC107806919, LOC107782340, LOC107789687, LOC107808393, LOC107798454, LOC107785185, LOC107831473, LOC107822444, LOC107790507, LOC107779584, LOC107786360, LOC107765814, LOC107831198, LOC107814710, LOC107824225, LOC107798943, LOC107782750, LOC107806224, LOC107786058, LOC107825023,
LOC107780183, LOC107832556, LOC107830552, LOC107780719, LOC107812040, LOC107824282, LOC107791537, LOC107831047, LOC107771059, LOC107766807, LOC107810989, LOC107830188, LOC107782199, LOC107801931, LOC107826896, LOC107830080, LOC107787422, LOC107805298, LOC107803974, LOC107799392, LOC107820500, LOC107786753, LOC107779565, LOC107804354, LOC107762574,
LOC107759063, LOC107771151, LOC107826701, LOC107764704, LOC107800968, LOC107791403, LOC107829776, LOC107769030, LOC107763541, TRNAS-UGA, LOC107770614, LOC107828080, LOC107788440, LOC107780552, LOC107793462, LOC107783372, LOC107780978, LOC107795065, LOC107784678, LOC107788746, LOC107798279, LOC107782017, LOC107825536, LOC107793232, LOC107832001,
LOC107796807, LOC107818029, LOC107775570, LOC107779262, LOC107772560, LOC107798586, LOC107832563, LOC107763429, LOC107759884, LOC107771067, LOC107825372, LOC107788692, LOC107795139, LOC107762475, LOC107794523, LOC107787327, LOC107807895, LOC107770564, LOC107765314, LOC107807006, LOC107798311, LOC107767684, TRNAT-AGU, LOC107788166, LOC107769498,
LOC107783278, LOC107826567, LOC107794104, LOC107772633, LOC107771392, LOC107825645, LOC107808624, LOC107769896, LOC107793066, LOC107810726, LOC107817685, orf121b, LOC107768701, LOC107770107, LOC107779085, LOC107805035, LOC107804983, LOC107813176, LOC107761657, LOC107771590, LOC107790054, LOC107808231, LOC107763441, LOC107828586, LOC107789773,
LOC107786294, LOC107793897, LOC107759550, LOC107805333, LOC107778211, LOC107784023, LOC107778005, LOC107760169, LOC107767112, LOC107791298, LOC107781418, LOC107818030, LOC107791084, LOC107832600, LOC107818867, LOC107785189, LOC107817604, LOC107775926, LOC107778071, LOC107780722, LOC107764097, trnQ(uug), LOC107822168, LOC107818630, LOC107828054,
LOC107778573, LOC107783914, LOC107780839, LOC107811369, LOC107760782, LOC107825749, LOC107761312, LOC107822609, LOC107792882, LOC107765349, LOC107792942, LOC107791386, LOC107782854, LOC107766866, LOC107816688, LOC107776122, LOC107829231, LOC107797969, LOC107817757, LOC107788961, LOC107818501, LOC107775382, LOC107797889, LOC107828287, LOC107791704,
LOC107804019, LOC107813958, LOC107820908, LOC107763215, LOC107771084, LOC107828266, LOC107771558, LOC107783494, LOC107792467, LOC107814385, LOC107802829, LOC107814424, LOC107819216, LOC107819109, LOC107795920, LOC107804833, LOC107776624, LOC107829173, LOC107828021, LOC107829164, LOC107787121, LOC107816236, LOC107785134, LOC107768141, LOC107768951,
LOC107760568, LOC107814595, LOC107807811, LOC107801802, LOC107824754, LOC107818049, LOC107829315, LOC107812242, LOC107760588, LOC107796475, LOC107825258, LOC107770890, LOC107799459, LOC107783506, LOC107772106, LOC107760667, LOC107771183, LOC107797734, LOC107784078, LOC107773493, LOC107760569, LOC107791721, LOC107817703, LOC107759587, LOC107810489,
TRNAR-CCU, LOC107766698, LOC107819890, LOC107776145, LOC107760639, LOC107794564, LOC107779542, LOC107781824, LOC107795749, LOC107794539, LOC107804720, LOC107772268, LOC107761468, LOC107776986, LOC107763374, LOC107762096, LOC107785861, LOC107816788, LOC107794298, LOC107778247, LOC107783872, LOC107775278, LOC107771214, LOC107810730, LOC107801721,
LOC107817108, LOC107780744, LOC107777312, LOC107821427, LOC107789581, LOC107807863, LOC107831787, LOC107783374, LOC107792019, LOC107786884, LOC107779601, TRNAM-CAU, LOC107811042, LOC107813130, LOC107769314, LOC107769256, LOC107782931, LOC107793027, LOC107807911, LOC107813063, LOC107782805, LOC107764108, LOC107762111, LOC107788777, LOC107779859,
LOC107832273, LOC107768319, LOC107762768, LOC107774511, LOC107801390, LOC107802650, LOC107778328, LOC107819796, LOC107791602, LOC107816362, LOC107825043, LOC107781994, LOC107799319, LOC107777560, LOC107815685, LOC107802607, LOC107799712, LOC107775625, LOC107801788, LOC107790617, LOC107817670, LOC107827778, LOC107826318, LOC107774851, LOC107792038,
LOC107777489, LOC107825068, LOC107793306, LOC107827693, LOC107830744, LOC107759501, LOC107807373, LOC107822631, LOC107779469, LOC107808489, LOC107782486, LOC107775768, LOC107786682, TRNAL-UAG, LOC107798731, LOC107828867, LOC107799339, LOC107810228, LOC107770783, LOC107821493, LOC107785051, LOC107819484, LOC107769135, LOC107764624, LOC107803463,
LOC107766781, LOC107813501, LOC107793695, LOC107770616, LOC107824958, LOC107829547, LOC107771605, LOC107802904, LOC107825631, LOC107787332, LOC107787782, LOC107799789, LOC107806418, LOC107762788, LOC107788453, LOC107765283, LOC107774281, LOC107782176, LOC107830242, LOC107786048, LOC107786372, LOC107791748, LOC107820914, LOC107811213, LOC107830685,
LOC107828398, LOC107778868, LOC107792826, LOC107790271, LOC107801098, LOC107770121, LOC107793733, LOC107814639, LOC107792203, LOC107781137, LOC107819680, LOC107796314, LOC107761047, LOC107806338, LOC107776010, LOC107811359, LOC107794110, LOC107806860, LOC107821869, LOC107786587, LOC107769735, LOC107804177, LOC107764909, LOC107794855, LOC107821336,
LOC107788909, LOC107794447, LOC107832052, LOC107762799, LOC107767258, LOC107762521, LOC107766526, LOC107768217, LOC107780401, LOC107811001, LOC107793313, LOC107794371, LOC107823668, LOC107794738, LOC107810317, LOC107775465, LOC107795735, LOC107817848, LOC107792949, LOC107813794, LOC107813887, LOC107798623, LOC107791203, LOC107829238, LOC107764146,
LOC107777795, LOC107831064, LOC107792760, LOC107776403, LOC107791165, LOC107790213, LOC107821920, LOC107830841, LOC107778456, LOC107823502, LOC107801634, LOC107829234, LOC107781550, LOC107822891, LOC107810492, LOC107795597, LOC107790189, LOC107793054, LOC107830379, LOC107760702, LOC107812555, LOC107779814, LOC107760224, LOC107766287, LOC107812826,
LOC107772362, LOC107792493, LOC107831738, LOC107780457, LOC107831716, LOC107829911, LOC107777791, LOC107812490, LOC107817545, LOC107771571, LOC107797048, LOC107826262, LOC107772903, LOC107767543, LOC107820158, LOC107776840, LOC107810233, LOC107797290, LOC107816871, TRNAG-GCC, LOC107792814, LOC107808789, LOC107766203, LOC107778957, LOC107764298,
LOC107787180, LOC107827855, LOC107767518, LOC107831475, LOC107819462, LOC107804287, LOC107799350, LOC107761832, LOC107794879, LOC107820856, LOC107800698, LOC107790081, LOC107798369, psbC, LOC107767357, LOC107796859, LOC107819151, LOC107773608, LOC107765393, LOC107817055, LOC107770407, LOC107830190, LOC107830294, LOC107789270, LOC107768352,
orf161, LOC107790869, LOC107789887, LOC107771476, LOC107763783, LOC107818208, LOC107800274, LOC107797211, LOC107826918, LOC107813773, LOC107831169, LOC107763840, LOC107799006, LOC107766856, LOC107789739, LOC107772005, LOC107812060, LOC107769012, LOC107763073, LOC107774193, LOC107825812, LOC107809863, LOC107808442, LOC107760832, LOC107794991,
LOC107811257, LOC107815832, LOC107826481, LOC107792412, LOC107772045, LOC107760785, LOC107809139, LOC107817793, LOC107794742, LOC107800674, LOC107813300, LOC107776545, LOC107800523, LOC107817578, LOC107763426, LOC107787992, LOC107803593, LOC107792512, LOC107776343, LOC107785060, LOC107813542, LOC107810655, LOC107760481, LOC107826022, LOC107774311,
LOC107831307, LOC107824623, LOC107820310, LOC107812561, LOC107771121, LOC107764007, LOC107815961, LOC107761025, LOC107810557, LOC107822685, LOC107794935, LOC107770548, LOC107794769, LOC107772556, LOC107779073, LOC107793660, LOC107792404, LOC107791521, LOC107831985, LOC107817427, LOC107767556, LOC107804902, LOC107786547, LOC107831646, LOC107783814,
LOC107819931, LOC107823488, LOC107829167, LOC107763303, LOC107804487, LOC107809023, LOC107806136, LOC107768495, LOC107830761, LOC107764299, LOC107775648, LOC107805577, LOC107830015, LOC107825698, LOC107801353, LOC107815722, LOC107824149, LOC107787553, LOC107793266, LOC107816693, LOC107825488, LOC107819051, LOC107768840, LOC107824586, LOC107792246,
LOC107830769, LOC107788229, LOC107818791, LOC107818281, LOC107777500, LOC107765462, LOC107787288, LOC107785874, LOC107817433, LOC107799445, LOC107814614, LOC107809599, LOC107810736, LOC107776722, LOC107809156, LOC107776786, LOC107813929, LOC107780102, LOC107777424, LOC107818113, LOC107794108, NitaCr106, LOC107805119, LOC107815047, LOC107762996,
LOC107810933, LOC107765655, LOC107824399, LOC107776628, LOC107828412, LOC107774269, LOC107803747, LOC107811537, LOC107776567, LOC107783622, LOC107803939, LOC107813280, LOC107782263, LOC107807774, LOC107798380, LOC107831924, LOC107778918, LOC107776270, LOC107802153, TRNAL-UAA, LOC107766884, LOC107814714, LOC107803423, LOC107822445, LOC107777485,
LOC107803236, LOC107777809, LOC107778111, LOC107778959, LOC107780797, LOC107818692, LOC107800738, LOC107815680, LOC107772728, LOC107811760, LOC107821311, LOC107809864, LOC107792060, LOC107817216, LOC107764796, LOC107826327, LOC107827515, LOC107766794, LOC107780271, LOC107812264, LOC107779011, LOC107768676, LOC107769636, LOC107806781, LOC107794618,
LOC107771849, LOC107809048, LOC107762292, LOC107812416, LOC107784226, LOC107771506, LOC107781139, LOC107777097, LOC107826409, LOC107792801, LOC107810814, LOC107786305, LOC107813007, LOC107771373, LOC107781210, LOC107789596, LOC107760148, LOC107805621, LOC107780556, LOC107808120, LOC107786999, LOC107772515, LOC107800874, LOC107800013, LOC107780933,
LOC107773192, LOC107789224, LOC107831091, LOC107817680, LOC107820549, LOC107809568, LOC107795963, LOC107812215, LOC107764697, LOC107827833, LOC107820835, orf175, LOC107767099, LOC107783543, LOC107828941, LOC107797565, LOC107783876, LOC107800300, LOC107818571, LOC107813141, LOC107790594, LOC107814476, LOC107811654, LOC107759680, LOC107761718,
LOC107770715, LOC107821005, LOC107791248, LOC107814066, LOC107815229, LOC107798173, LOC107818536, LOC107785913, LOC107831855, LOC107800879, LOC107810892, LOC107782124, LOC107823969, LOC107768627, LOC107789982, TRNAN-GUU, LOC107778312, LOC107807893, LOC107794824, LOC107821976, LOC107787518, LOC107819521, LOC107772161, LOC107775844, LOC107760499,
LOC107781263, LOC107815656, LOC107822054, LOC107776213, LOC107789929, LOC107792006, LOC107764084, LOC107770724, LOC107775142, LOC107804267, LOC107778044, LOC107770476, LOC107789001, LOC107777958, LOC107800536, LOC107826916, LOC107805584, LOC107780002, LOC107793825, LOC107773583, LOC107832090, LOC107781419, LOC107799528, LOC107779899, LOC107784017,
LOC107820471, LOC107783660, LOC107781634, LOC107815952, LOC107766578, LOC107777151, LOC107764616, LOC107827283, LOC107775426, LOC107813723, LOC107813920, LOC107789381, LOC107791752, LOC107781244, LOC107806567, LOC107798162, LOC107785080, LOC107820709, LOC107813713, LOC107800242, LOC107825164, LOC107812324, LOC107828022, LOC107817842, LOC107820193,
LOC107811868, LOC107821172, LOC107808743, LOC107780445, LOC107784683, LOC107805938, LOC107759424, LOC107793575, LOC107759598, LOC107824137, LOC107763961, LOC107783043, LOC107761250, LOC107816501, LOC107821000, LOC107790765, LOC107825304, LOC107778066, LOC107759225, LOC107798870, LOC107779470, LOC107820654, LOC107827273, LOC107807079, LOC107786359,
LOC107784641, LOC107824246, LOC107770508, LOC107783843, LOC107825393, LOC107823366, LOC107803100, LOC107770035, LOC107814269, LOC107819248, LOC107773599, LOC107764586, LOC107787062, LOC107798790, LOC107831667, LOC107760718, LOC107770877, LOC107819375, LOC107774173, LOC107780886, LOC107808410, LOC107784469, LOC107759380, LOC107759938, LOC107793549,
LOC107789213, LOC107797708, LOC107771855, LOC107766512, LOC107772672, LOC107827402, LOC107774550, LOC107762723, LOC107813389, LOC107767375, LOC107828915, LOC107770525, LOC107825380, LOC107788147, LOC107767111, LOC107804547, LOC107769624, LOC107769527, LOC107760440, LOC107768977, LOC107770388, LOC107788025, LOC107769596, LOC107774736, LOC107822587,
LOC107785371, LOC107796061, LOC107807238, LOC107770914, LOC107775864, LOC107781026, LOC107829205, LOC107827444, LOC107830086, LOC107831296, LOC107759258, LOC107786647, LOC107823903, LOC107828606, psaC, LOC107823091, LOC107773155, LOC107815576, LOC107803001, LOC107809295, LOC107773101, TRNAS-GCU, orf102a, LOC107820497, LOC107799881,
rps19, LOC107783700, LOC107822469, LOC107777759, LOC107821599, LOC107780772, LOC107791155, LOC107817981, LOC107781613, LOC107774150, LOC107786085, LOC107811086, LOC107800983, LOC107779179, LOC107830157, LOC107808675, LOC107765845, LOC107775881, LOC107818465, LOC107801215, LOC107816040, LOC107821515, LOC107822467, LOC107766605, LOC107782554,
LOC107781161, LOC107764090, LOC107769936, LOC107804960, LOC107768796, LOC107828516, LOC107788388, LOC107769219, LOC107813301, LOC107823077, LOC107823639, LOC107789983, LOC107818590, LOC107813409, LOC107762139, LOC107790192, LOC107791744, LOC107765431, LOC107820031, LOC107798625, LOC107777260, LOC107827769, LOC107832058, LOC107816804, LOC107791747,
LOC107770372, LOC107822977, LOC107773623, LOC107777731, LOC107774546, LOC107822369, LOC107805580, LOC107821863, LOC107773934, LOC107784876, LOC107805233, LOC107759845, LOC107816781, LOC107777120, LOC107825707, LOC107767378, LOC107783038, trnI, LOC107823845, LOC107801382, LOC107783283, LOC107779445, LOC107768606, LOC107783542, LOC107799238,
LOC107769858, LOC107786652, LOC107762645, LOC107821979, LOC107807674, LOC107766053, LOC107822153, LOC107821028, LOC107827938, LOC107760280, LOC107802599, LOC107799785, LOC107800985, LOC107810614, LOC107831620, LOC107771329, LOC107832805, TRNAV-CAC, LOC107822660, LOC107831031, LOC107766442, LOC107821774, LOC107776394, LOC107827624, ndhD

Regulon: LOC107822582 targets
